Ubiquinone biosynthesis in Fluviibacter phosphoraccumulans ICHIAU1

Genome GCF_009938305.1 (Betaproteobacteria); 8 of 9 orthologous groups present.

- UbiC, Chorismate lyase (COG3161; EC 4.1.3.40): ICHIAU1_RS10485 (WP_162049540.1, 190 aa)
- UbiA, 4-hydroxybenzoate polyprenyltransferase (COG0382; EC 2.5.1.39): ICHIAU1_RS01895 (WP_242451489.1, 287 aa)
- UbiD, 3-polyprenyl-4-hydroxybenzoate decarboxylase catalytic subunit (COG0043; EC 4.1.1.98): ICHIAU1_RS01900 (WP_162048964.1, 497 aa)
- UbiX, 3-polyprenyl-4-hydroxybenzoate decarboxylase partner subunit (COG0163; EC 2.5.1.129): ICHIAU1_RS02510 (WP_162048856.1, 212 aa)
- UbiH, 2-polyprenyl-6-methoxyphenol hydroxylase (COG0654; EC 1.14.13.240): ICHIAU1_RS00100 (WP_162049287.1, 407 aa), ICHIAU1_RS00950 (WP_162049133.1, 415 aa)
- AarF, Probable protein kinase of UbiI (COG0661): ICHIAU1_RS03225 (WP_162048730.1, 513 aa), ICHIAU1_RS07540 (WP_242451699.1, 428 aa)
- UbiG, 2-polyprenyl-6-hydroxyphenol methylase (COG2227; EC 2.1.1.222): ICHIAU1_RS00965 (WP_162049130.1, 574 aa), ICHIAU1_RS07035 (WP_162071259.1, 199 aa), ICHIAU1_RS09890 (WP_162071337.1, 280 aa), ICHIAU1_RS10105 (WP_162049610.1, 211 aa), ICHIAU1_RS11550 (WP_162049366.1, 239 aa)
- COQ7, Demethoxyubiquinone hydroxylase (COG2941; EC 1.14.99.60): ICHIAU1_RS04775 (WP_162050570.1, 207 aa)
Not found in this genome: COQ4 (COG5031)
